Organism: Virgibacillus chiguensis. Proteins placed by automatic annotation (unreviewed entries).

Sub-pathway: (S)-3-hydroxy-3-methylglutaryl-CoA from (R)-mevalonate
Step 1 of 1: hydroxymethylglutaryl-CoA reductase (EC 1.1.1.88). Genes: SAMN05421807_11936 (A0A1M5WVL6)
  (R)-mevalonate + 2 NAD(+) + CoA = (3S)-3-hydroxy-3-methylglutaryl-CoA + 2 NADH + 2 H(+) [RHEA:14833]

Pathway: (R)-mevalonate degradation (metabolic intermediate metabolism) in Virgibacillus chiguensis.
